Organism: Chlamydomonas reinhardtii
Source: MapMan bin assignment (MapMan 3, JGI v5.5)

Genes assigned to this bin (9):
CHLRE_06g272650v5, CHLRE_06g278213v5, CHLRE_06g283050v5, CHLRE_07g344950v5, CHLRE_10g425900v5, CHLRE_10g452050v5, CHLRE_11g467573v5, CHLRE_12g508750v5, CHLRE_16g687900v5

MapMan bin: PS > lightreaction > photosystem I > LHC-I
Identifier: 1.1.2.1
Parent bin: PS > lightreaction > photosystem I
